RNA biosynthesis > transcriptional regulation > transcription factor (EIL)
Helianthus annuus, MapMan bin assignment (PLAZA 5.0)

Identifier: 15.5.11
Parent bin: RNA biosynthesis > transcriptional regulation

Genes assigned to this bin (8):
- HanXRQChr09g0258291
- HanXRQChr15g0483721
- HanXRQChr02g0056481
- HanXRQChr14g0459091
- HanXRQChr03g0082591
- HanXRQChr14g0447461
- HanXRQChr13g0403931
- HanXRQChr12g0378231
